Pathway: Valine, leucine and isoleucine degradation - Defluviitoga tunisiensis
KEGG pathway dtn00280
Organism: Defluviitoga tunisiensis (Prokaryotes > Bacteria > Thermotogota > Defluviitoga)
The steps and any description are KEGG's general ones. This genome's genes are matched to them by orthology.
Class: Metabolism > Amino acid metabolism

Propanoyl-CoA metabolism, propanoyl-CoA => succinyl-CoA (module M00741, partly present)
(1) Propanoyl-CoA => (S)-Methylmalonyl-CoA. Reaction R01859. No gene is listed for this step.
(2) (S)-Methylmalonyl-CoA <=> (R)-Methylmalonyl-CoA. (R)-Methylmalonyl-CoA <=> (S)-Methylmalonyl-CoA (R02765, EC 5.1.99.1). Catalysed by methylmalonyl-CoA/ethylmalonyl-CoA epimerase: DTL3_0599.
(3) (R)-Methylmalonyl-CoA <=> Succinyl-CoA (R00833, EC 5.4.99.2). Catalysed by methylmalonyl-CoA mutase, N-terminal domain: Mut (DTL3_0596); methylmalonyl-CoA mutase, C-terminal domain: DTL3_0597.

Further reactions
* L-Leucine <=> 4-Methyl-2-oxopentanoate. L-Leucine + 2-Oxoglutarate <=> 4-Methyl-2-oxopentanoate + L-Glutamate (R01090, EC 2.6.1.42). Catalysed by branched-chain amino acid aminotransferase: DTL3_1808.
* Enzyme N6-(dihydrolipoyl)lysine => Enzyme N6-(lipoyl)lysine. Enzyme N6-(dihydrolipoyl)lysine + NAD+ <=> Enzyme N6-(lipoyl)lysine + NADH + H+ (R07618, EC 1.8.1.4). Catalysed by dihydrolipoyl dehydrogenase: DTL3_0584.
* L-Leucine <=> 4-Methyl-2-oxopentanoate. L-Leucine + H2O + NAD+ <=> 4-Methyl-2-oxopentanoate + Ammonia + NADH + H+ (R01088, EC 1.4.1.9). Catalysed by leucine dehydrogenase: ldh3 (DTL3_1566).
* L-Valine <=> 3-Methyl-2-oxobutanoic acid. L-Valine + 2-Oxoglutarate <=> 3-Methyl-2-oxobutanoic acid + L-Glutamate (R01214, EC 2.6.1.42). Catalysed by branched-chain amino acid aminotransferase: DTL3_1808.
* L-Valine <=> 3-Methyl-2-oxobutanoic acid. L-Valine + H2O + NAD+ <=> 3-Methyl-2-oxobutanoic acid + Ammonia + NADH + H+ (R01434, EC 1.4.1.9). Catalysed by leucine dehydrogenase: ldh3.
* L-Isoleucine <=> (S)-3-Methyl-2-oxopentanoic acid. L-Isoleucine + 2-Oxoglutarate <=> (S)-3-Methyl-2-oxopentanoic acid + L-Glutamate (R02199, EC 2.6.1.42). Catalysed by branched-chain amino acid aminotransferase: DTL3_1808.
